A KEGG organism pathway
Organism: Pantoea allii (Prokaryotes > Bacteria > Enterobacteria > Pantoea)
Genes are placed on KEGG's reference pathway by orthology. The organism may not use every step.
Only part of this genome's gene assignments is listed here.

Reactions
- Palmitoyl-CoA => Hexadecanoic acid. Palmitoyl-CoA + H2O <=> CoA + Hexadecanoic acid (R01274, EC 3.1.2.20). Catalysed by acyl-CoA thioesterase II: tesB (ACRPH8_16900).

The pathway described above: Biosynthesis of unsaturated fatty acids - Pantoea allii
KEGG pathway palt01040
Class: Metabolism > Lipid metabolism
